# Lysine degradation - Pseudomonas azotoformans
KEGG pathway pazo00310
Organism: Pseudomonas azotoformans (Prokaryotes > Bacteria > other Gammaproteobacteria > Pseudomonas)
Projected from a reference pathway through KEGG orthologs, so not all of it need apply to this organism.
Class: Metabolism > Amino acid metabolism

[Lysine degradation, bacteria, L-lysine => glutarate => succinate/acetyl-CoA (module M00957, complete in this genome)]
(1) L-Lysine => 5-Aminopentanamide. L-Lysine + Oxygen <=> 5-Aminopentanamide + CO2 + H2O (R00449, EC 1.13.12.2). Catalysed by lysine 2-monooxygenase: AYR47_04170.
(2) 5-Aminopentanamide => 5-Aminopentanoate. 5-Aminopentanamide + H2O <=> 5-Aminopentanoate + Ammonia (R02273, EC 3.5.1.30). Catalysed by 5-aminopentanamidase: AYR47_04175.
(3) 5-Aminopentanoate <=> 5-Oxopentanoate. 5-Aminopentanoate + 2-Oxoglutarate <=> 5-Oxopentanoate + L-Glutamate (R02274, EC 2.6.1.48). Catalysed by 4-aminobutyrate aminotransferase / (S)-3-amino-2-methylpropionate transaminase / 5-aminovalerate transaminase: AYR47_12930; 5-aminovalerate/4-aminobutyrate aminotransferase: AYR47_08055.
(4) 5-Oxopentanoate <=> Glutarate. 5-Oxopentanoate + NAD+ + H2O <=> Glutarate + NADH + H+ (R02401, EC 1.2.1.20). Catalysed by succinate-semialdehyde dehydrogenase / glutarate-semialdehyde dehydrogenase: gabD (AYR47_08050), gabD (AYR47_21275), gabD (AYR47_21695).
(5) Glutarate + 2-Oxoglutarate => (S)-2-Hydroxyglutarate + Succinate. Reaction R12216. No gene is listed for this step.
(6) (S)-2-Hydroxyglutarate => 2-Oxoglutarate. Reaction R12217. No gene is listed for this step.
(7) From the product of step 4: Glutarate => Glutaryl-CoA. Glutarate + Succinyl-CoA <=> Glutaryl-CoA + Succinate (R13035, EC 2.8.3.-). Catalysed by glutaryl-CoA transferase: AYR47_07645, AYR47_28215.
(8) Glutaryl-CoA => Crotonoyl-CoA. Glutaryl-CoA + Electron-transferring flavoprotein <=> Crotonoyl-CoA + Reduced electron-transferring flavoprotein + CO2 (R02488, EC 1.3.8.6). Catalysed by glutaryl-CoA dehydrogenase: AYR47_07640.
(9) Crotonoyl-CoA => (S)-3-Hydroxybutanoyl-CoA. (S)-3-Hydroxybutanoyl-CoA <=> Crotonoyl-CoA + H2O (R03026, EC 4.2.1.17). Catalysed by enoyl-CoA hydratase: AYR47_22505, AYR47_28225; 3-hydroxyacyl-CoA dehydrogenase / enoyl-CoA hydratase / 3-hydroxybutyryl-CoA epimerase: AYR47_30105; 3-hydroxyacyl-CoA dehydrogenase / enoyl-CoA hydratase / 3-hydroxybutyryl-CoA epimerase / enoyl-CoA isomerase: fadB (AYR47_15025).
(10) (S)-3-Hydroxybutanoyl-CoA <=> Acetoacetyl-CoA. (S)-3-Hydroxybutanoyl-CoA + NAD+ <=> Acetoacetyl-CoA + NADH + H+ (R01975, EC 1.1.1.35). Catalysed by 3-hydroxyacyl-CoA dehydrogenase / enoyl-CoA hydratase / 3-hydroxybutyryl-CoA epimerase: AYR47_30105; 3-hydroxyacyl-CoA dehydrogenase / enoyl-CoA hydratase / 3-hydroxybutyryl-CoA epimerase / enoyl-CoA isomerase: fadB.
(11) Acetoacetyl-CoA => Acetyl-CoA. 2 Acetyl-CoA <=> CoA + Acetoacetyl-CoA (R00238, EC 2.3.1.9). Catalysed by acetyl-CoA C-acetyltransferase: AYR47_03370, AYR47_10455, AYR47_17715, AYR47_22515, AYR47_24085, AYR47_30110.

[Lysine degradation, bacteria, L-lysine => D-lysine => succinate (module M00960, partly present)]
(1) L-Lysine <=> D-Lysine (R00460, EC 5.1.1.10). Catalysed by amino-acid racemase: AYR47_22665.
(2) D-Lysine => 6-Amino-2-oxohexanoate. Reaction R13034. No gene is listed for this step.
(3) 6-Amino-2-oxohexanoate => Delta1-Piperideine-2-carboxylate. 6-Amino-2-oxohexanoate <=> Delta1-Piperideine-2-carboxylate + H2O (R04175). Non-enzymatic.
(4) Delta1-Piperideine-2-carboxylate => L-Pipecolate. L-Pipecolate + NADP+ <=> Delta1-Piperideine-2-carboxylate + NADPH + H+ (R02203, EC 1.5.1.1, 1.5.1.21). Catalysed by delta1-piperideine-2-carboxylate reductase: AYR47_20360; 1-piperideine-2-carboxylate/1-pyrroline-2-carboxylate reductase [NAD(P)H]: AYR47_02320.
(5) L-Pipecolate => (S)-2,3,4,5-Tetrahydropyridine-2-carboxylate. (S)-2,3,4,5-Tetrahydropyridine-2-carboxylate <=> L-Pipecolate (R08414). Catalysed by L-pipecolate oxidase: AYR47_09940.
(6) (S)-2,3,4,5-Tetrahydropyridine-2-carboxylate => L-2-Aminoadipate 6-semialdehyde. Reaction R02317. No gene is listed for this step.
(7) L-2-Aminoadipate 6-semialdehyde <=> L-2-Aminoadipate (R13037). Catalysed by L-aminoadipate-semialdehyde dehydrogenase: AYR47_09935.
(8) L-2-Aminoadipate <=> 2-Oxoadipate. L-2-Aminoadipate + 2-Oxoglutarate <=> 2-Oxoadipate + L-Glutamate (R01939, EC 2.6.1.39). Catalysed by 2-aminoadipate transaminase: AYR47_01490.
(9) 2-Oxoadipate => (R)-2-Hydroxyglutarate. 2-Oxoadipate + Oxygen <=> (R)-2-Hydroxyglutarate + CO2 (R13011, EC 1.13.11.93). Catalysed by 2-oxoadipate dioxygenase/decarboxylase: AYR47_24440.
(10) (R)-2-Hydroxyglutarate => 2-Oxoglutarate. Reaction R13036. No gene is listed for this step.
(11) 2-Oxoglutarate => Succinate. Reaction R12216. No gene is listed for this step.

[Further reactions]
[Dihydrolipoyllysine-residue succinyltransferase] S-glutaryldihydrolipoyllysine => Glutaryl-CoA. Glutaryl-CoA + Enzyme N6-(dihydrolipoyl)lysine <=> CoA + [Dihydrolipoyllysine-residue succinyltransferase] S-glutaryldihydrolipoyllysine (R02571, EC 2.3.1.61). Catalysed by 2-oxoglutarate dehydrogenase E2 component (dihydrolipoamide succinyltransferase): AYR47_16260.
Enzyme N6-(dihydrolipoyl)lysine => Enzyme N6-(lipoyl)lysine. Enzyme N6-(dihydrolipoyl)lysine + NAD+ <=> Enzyme N6-(lipoyl)lysine + NADH + H+ (R07618, EC 1.8.1.4). Catalysed by dihydrolipoyl dehydrogenase: AYR47_16265, AYR47_17580.
5-Aminopentanal => 5-Aminopentanoate. 5-Aminopentanal + NAD+ + H2O <=> 5-Aminopentanoate + NADH + H+ (R12215, EC 1.2.1.19). Catalysed by aminobutyraldehyde dehydrogenase: AYR47_13260, AYR47_13285.
Delta1-Piperideine-2-carboxylate => L-Pipecolate. L-Pipecolate + NAD+ <=> Delta1-Piperideine-2-carboxylate + NADH + H+ (R02201, EC 1.5.1.1). Catalysed by 1-piperideine-2-carboxylate/1-pyrroline-2-carboxylate reductase [NAD(P)H]: AYR47_02320.
4-Trimethylammoniobutanoate => Carnitine. 4-Trimethylammoniobutanoate + 2-Oxoglutarate + Oxygen <=> Carnitine + Succinate + CO2 (R02397, EC 1.14.11.1). Catalysed by gamma-butyrobetaine dioxygenase: AYR47_04540, AYR47_20405.

[Modules complete in this genome]
Lysine degradation, bacteria, L-lysine => glutarate => succinate/acetyl-CoA (M00957)
